Regulation of innate immune responses to cytosolic DNA

Organism: Mus musculus
Source: Reactome R-MMU-3134975; GO: regulation of type I interferon production (GO:0032479)

Inferred computationally, by protein orthology, from the curated human pathway; names of forms and residue numbers follow that pathway's proteins.

Parent pathway: Cytosolic sensors of pathogen-associated DNA

Evidence (PubMed): 23706668, 19362700

Steps, following the curated links (steps without a link are placed after those that make their inputs):

(1) STING binds TRIM32 or TRIM56
Equation: STING (Sting1) [endoplasmic reticulum membrane] + TRIM32/TRIM56 [cytosol] -> STING:TRIM32/TRIM56 [endoplasmic reticulum membrane]
Where:
  TRIM32/TRIM56 = any of TRIM32, TRIM56
  STING:TRIM32/TRIM56 = complex of STING (Sting1), TRIM32/TRIM56
Evidence (PubMed): 22745133, 21074459
Followed by: step 2

(2) STING ubiquitination by TRIM32 or TRIM56
Equation: STING:TRIM32/TRIM56 [endoplasmic reticulum membrane] + 3 ubiquitin [cytosol] -> K63polyUb-STING (Sting1) [endoplasmic reticulum membrane] + TRIM32/TRIM56 [cytosol]
Catalysed by: STING:TRIM32/TRIM56 [endoplasmic reticulum membrane], ubiquitin-protein transferase activity (active unit: TRIM56) (EC 6.3.2.19)
Where:
  ubiquitin = any of Ubiquitin (Uba52), Ubiquitin (Ubb 1), Ubiquitin (Pps27a) (Rps27a), Rps27a(77-152), Ubiquitin (Ubc 1), Ubiquitin (Ubc 2), Ubiquitin (Ubc 3), Ubiquitin related 1 (Ubc r1), Ubiquitin (Ubc 4), Ubiquitin (Ubc 5), Ubiquitin (Ubc 6), Ubiquitin (Ubc 7), Ubiquitin (Ubc 8)
  K63polyUb-STING (Sting1): with ubiquitinylated lysine at 150
Evidence (PubMed): 22745133, 21074459
Leads on, in another pathway, to: STING dimerization (in STING mediated induction of host immune responses)

(3) NLRP4 and DTX4 associate with p-S172-TBK1 within STING:TBK1:IRF3
Equation: NLRP4 (Nlrp4c) [cytosol] + DTX4 [cytosol] + STING:p-S172-TBK1:IRF3 [cytoplasmic vesicle membrane] -> NLRP4:DTX4:STING:p-S172-TBK1:IRF3 [cytoplasmic vesicle membrane]
Where:
  STING:p-S172-TBK1:IRF3 = complex of 2 IRF3, 2 p-S172-Tbk1, STING:STING
  p-S172-Tbk1: with O-phospho-L-serine at 172
  STING:STING = complex of 2 K63polyUb-STING (Sting1)
  NLRP4:DTX4:STING:p-S172-TBK1:IRF3 = complex of NLRP4 (Nlrp4c), DTX4, STING:p-S172-TBK1:IRF3
Evidence (PubMed): 22388039
Followed by: step 4

(4) DTX4 ubiquitinates p-S172-TBK1 within NLRP4:DTX4:STING:TBK1:IRF3
Equation: 3 ubiquitin [cytosol] + NLRP4:DTX4:STING:p-S172-TBK1:IRF3 [cytoplasmic vesicle membrane] -> NLRP4 (Nlrp4c) [cytosol] + STING:p-S172,K48polyUb-TBK1:IRF3 [cytoplasmic vesicle membrane] + DTX4 [cytosol]
Catalysed by: NLRP4:DTX4:STING:p-S172-TBK1:IRF3 [cytoplasmic vesicle membrane], ubiquitin-protein transferase activity (active unit: DTX4) (EC 6.3.2.19)
Where:
  STING:p-S172,K48polyUb-TBK1:IRF3 = complex of 2 IRF3, 2 phospho-pS-172,K48polyUb-TBK1 (Tbk1), STING:STING
  phospho-pS-172,K48polyUb-TBK1 (Tbk1): with ubiquitinylated lysine at 670, O-phospho-L-serine at 172
Evidence (PubMed): 22388039

(5) DDX41 ubiquitination by TRIM21
Equation: DDX41 + 3 ubiquitin + TRIM21 -> K48polyUb-DDX41:TRIM21
Location: cytosol
Catalysed by: TRIM21, ubiquitin-protein transferase activity (EC 6.3.2.19)
Where:
  K48polyUb-DDX41:TRIM21 = complex of K48polyUb-DDX41 (Ddx41), TRIM21
  K48polyUb-DDX41 (Ddx41): with ubiquitinylated lysine at 115
Evidence (PubMed): 23222971, 21862588

Participating genes (13): Ddx41, Dtx4, Irf3, Nlrp4c, Rps27a, Sting1, Tbk1, Trim21, Trim32, Trim56, Uba52, Ubb, Ubc